Coenzyme A biosynthesis in Glycomyces albidus

Class: Cofactor biosynthesis. Proteins placed by automatic annotation (unreviewed entries).

Sub-pathway: CoA from (R)-pantothenate
Step 1 of 5: pantothenate kinase (EC 2.7.1.33). Genes: coaX (GFD30_13650, A0A6L5GAH1)
  (R)-pantothenate + ATP = (R)-4'-phosphopantothenate + ADP + H(+) [RHEA:16373]
Step 3 of 5: phosphopantothenoylcysteine decarboxylase (EC 4.1.1.36); phosphopantothenate--cysteine ligase (CTP) (EC 6.3.2.5). Genes: coaBC (GFD30_10990, A0A6L5G910)
  N-[(R)-4-phosphopantothenoyl]-L-cysteine + H(+) = (R)-4'-phosphopantetheine + CO2 [RHEA:16793]
  (R)-4'-phosphopantothenate + L-cysteine + CTP = N-[(R)-4-phosphopantothenoyl]-L-cysteine + CMP + diphosphate + H(+) [RHEA:19397]
Step 4 of 5: pantetheine-phosphate adenylyltransferase (EC 2.7.7.3). Genes: coaD (GFD30_04815, A0A6L5G5K1)
  (R)-4'-phosphopantetheine + ATP + H(+) = 3'-dephospho-CoA + diphosphate [RHEA:19801]
Step 5 of 5: dephospho-CoA kinase (EC 2.7.1.24). Genes: coaE (GFD30_09690, A0A6L5G835)
  3'-dephospho-CoA + ATP = ADP + CoA + H(+) [RHEA:18245]
